Organism: Aspergillus ruber CBS 135680. Proteins placed by automatic annotation (unreviewed entries).

Member: purine-nucleoside phosphorylase (EC 2.4.2.1). Genes: EURHEDRAFT_384837 (A0A017SK16)
  a purine D-ribonucleoside + phosphate = a purine nucleobase + alpha-D-ribose 1-phosphate [RHEA:19805]

Pathway: purine nucleoside salvage (purine metabolism) in Aspergillus ruber CBS 135680.
